# Selenocompound metabolism - Macrococcus equi
KEGG pathway maeq00450
Organism: Macrococcus equi (Prokaryotes > Bacteria > Bacilli > Macrococcus)
The steps and any description are KEGG's general ones. This genome's genes are matched to them by orthology.
Only part of this genome's gene assignments is listed here.
Class: Metabolism > Metabolism of other amino acids

## Reactions
* Selenite => Hydrogen selenide. Hydrogen selenide + 3 NADP+ + 3 H2O <=> Selenite + 3 NADPH + 5 H+ (R03596, EC 1.8.1.9). Catalysed by thioredoxin reductase (NADPH): trxB (ACMGE4_07585).
* Methylselenic acid => Methaneselenol. 2 NADPH + 2 H+ + Methylselenic acid <=> 2 NADP+ + 2 H2O + Methaneselenol (R09372, EC 1.8.1.9). Catalysed by thioredoxin reductase (NADPH): trxB.
